Organism: Anaerolinea thermophila UNI-1. Proteins placed by automatic annotation (unreviewed entries).

Member: acyl phosphate:glycerol-3-phosphate acyltransferase (EC 2.3.1.275). Genes: plsY (ANT_00790, E8MYG8), plsY (ANT_04330, E8N0S2), plsY (ANT_13450, E8N4L3)
  an acyl phosphate + sn-glycerol 3-phosphate = a 1-acyl-sn-glycero-3-phosphate + phosphate [RHEA:34075]
Member: phosphate acyltransferase (EC 2.3.1.274). Genes: plsX (ANT_11730, E8N443)
  a fatty acyl-[ACP] + phosphate = an acyl phosphate + holo-[ACP] [RHEA:42292]

Pathway: phospholipid metabolism (lipid metabolism) in Anaerolinea thermophila UNI-1.
